A KEGG organism pathway
Organism: Salipiger profundus (Prokaryotes > Bacteria > Alphaproteobacteria > Salipiger)
Genes are placed on KEGG's reference pathway by orthology. The organism may not use every step.

Reactions:
  2-Chloroethanol => Chloroacetaldehyde. 2-Chloroethanol + 2 Ferricytochrome c <=> Chloroacetaldehyde + 2 Ferrocytochrome c + 2 H+ (R05285, EC 1.1.2.8). Catalysed by alcohol dehydrogenase (cytochrome c): Ga0080559_TMP3900, Ga0080559_TMP989.
  Chloroacetaldehyde => Chloroacetic acid. Chloroacetaldehyde + NAD+ + H2O <=> Chloroacetic acid + NADH + H+ (R05286, EC 1.2.1.3). Catalysed by aldehyde dehydrogenase (NAD+): Ga0080559_TMP1249, Ga0080559_TMP1503, Ga0080559_TMP3177, Ga0080559_TMP3323, Ga0080559_TMP3968, Ga0080559_TMP4188.
  Chloroacetic acid => Glycolate. Chloroacetic acid + H2O <=> Glycolate + Hydrochloric acid (R05287, EC 3.8.1.2). Catalysed by 2-haloacid dehalogenase: Ga0080559_TMP1181.
  trans-3-Chloro-2-propene-1-ol => trans-3-Chloroallyl aldehyde. trans-3-Chloro-2-propene-1-ol + NAD+ <=> trans-3-Chloroallyl aldehyde + NADH + H+ (R05233, EC 1.1.1.1). Catalysed by S-(hydroxymethyl)glutathione dehydrogenase / alcohol dehydrogenase: Ga0080559_TMP1773; alcohol dehydrogenase, propanol-preferring: Ga0080559_TMP3888.
  trans-3-Chloroallyl aldehyde => trans-3-Chloroacrylic acid. trans-3-Chloroallyl aldehyde + H2O <=> trans-3-Chloroacrylic acid + 2 H+ (R05237, EC 1.2.1.3). Catalysed by aldehyde dehydrogenase (NAD+): Ga0080559_TMP1249, Ga0080559_TMP1503, Ga0080559_TMP3177, Ga0080559_TMP3323, Ga0080559_TMP3968, Ga0080559_TMP4188.
  cis-3-Chloro-2-propene-1-ol => cis-3-Chloroallyl aldehyde. cis-3-Chloro-2-propene-1-ol + NAD+ <=> cis-3-Chloroallyl aldehyde + NADH + H+ (R05234, EC 1.1.1.1). Catalysed by S-(hydroxymethyl)glutathione dehydrogenase / alcohol dehydrogenase: Ga0080559_TMP1773; alcohol dehydrogenase, propanol-preferring: Ga0080559_TMP3888.
  cis-3-Chloroallyl aldehyde => cis-3-Chloroacrylic acid. cis-3-Chloroallyl aldehyde + H2O <=> cis-3-Chloroacrylic acid + 2 H+ (R05238, EC 1.2.1.3). Catalysed by aldehyde dehydrogenase (NAD+): Ga0080559_TMP1249, Ga0080559_TMP1503, Ga0080559_TMP3177, Ga0080559_TMP3323, Ga0080559_TMP3968, Ga0080559_TMP4188.

The pathway described above: Chloroalkane and chloroalkene degradation - Salipiger profundus
KEGG pathway tpro00625
Class: Metabolism > Xenobiotics biodegradation and metabolism
